Ligilactobacillus salivarius S39
================================

Carbohydrate-active enzymes of this genome, by CAZy family (locus or protein name [GenBank protein]).
Taxonomy ID: 1624
Lineage: cellular organisms; Bacteria; Bacillati; Bacillota; Bacilli; Lactobacillales; Lactobacillaceae; Ligilactobacillus
Glycoside Hydrolases (GH) in 20 proteins; GlycosylTransferases (GT) in 54 proteins; Carbohydrate Esterases (CE) in 1 proteins; Carbohydrate-Binding Modules (CBM) in 10 proteins

GH1 (1): O2U03_09965 [WHS15250.1]
GH2 (1): O2U03_09385 [WHS14074.1]
GH13 (3): O2U03_04930 [WHS14988.1]; O2U03_06190 (TreC) [WHS13497.1]; O2U03_07220 [WHS13694.1]
GH25 (2): O2U03_00570 [WHS14187.1]; O2U03_01380 [WHS14319.1]
GH32 (1): O2U03_08020 [WHS13826.1]
GH36 (2): O2U03_09415 [WHS14080.1]; O2U03_03415 [WHS14706.1]
GH53 (1): O2U03_06235 [WHS13506.1]
GH65 (1): O2U03_04845 [WHS14974.1]
GH73 (2): O2U03_05030 [WHS13282.1]; O2U03_06230 [WHS13505.1]
GH126 (1): O2U03_03460 [WHS14715.1]
GHnc (2): O2U03_00535 [WHS14180.1]; O2U03_01330 [WHS14309.1]
GT2 (19): O2U03_06590 [WHS13573.1]; O2U03_07875 [WHS13803.1]; O2U03_08600 [WHS13938.1]; O2U03_06570 [WHS13569.1]; O2U03_02990 [WHS14626.1]; O2U03_07545 [WHS13741.1]; O2U03_07910 [WHS13809.1]; O2U03_06470 [WHS13551.1]; O2U03_05095 [WHS13295.1]; O2U03_08055 [WHS13833.1]; O2U03_07870 (fragment) [WHS13802.1]; O2U03_07905 [WHS13808.1]; O2U03_07865 (fragment) [WHS13801.1]; O2U03_05115 [WHS13299.1]; O2U03_07880 [WHS15047.1]; O2U03_06465 [WHS13550.1]; O2U03_07920 [WHS13811.1]; O2U03_02315 [WHS14495.1]; O2U03_03445 [WHS14712.1]
GT2+GT8 (1): O2U03_07925 (fragment) [WHS13812.1]
GT2+GT8+GT2 (1): O2U03_07855 [WHS13799.1]
GT4 (7): O2U03_03350 (fragment) [WHS14695.1]; O2U03_09460 [WHS14089.1]; O2U03_05110 [WHS13298.1]; O2U03_09455 [WHS14088.1]; O2U03_05100 [WHS13296.1]; O2U03_07860 (GtfA) [WHS13800.1]; O2U03_06580 [WHS13571.1]
GT5 (1): O2U03_04940 (GlgA) [WHS14990.1]
GT8 (4): O2U03_07885 (GtfB) [WHS13804.1]; O2U03_07940 [WHS13814.1]; O2U03_06495 (fragment) [WHS13556.1]; O2U03_07895 [WHS13806.1]
GT14 (1): O2U03_06370 [WHS13532.1]
GT26 (1): O2U03_04735 [WHS14959.1]
GT28 (1): O2U03_03625 (MurG) [WHS14746.1]
GT32 (1): O2U03_02310 [WHS14494.1]
GT35 (1): O2U03_04935 [WHS14989.1]
GT51 (2): O2U03_03130 [WHS14652.1]; O2U03_00915 [WHS14227.1]
GT111 (2): O2U03_06595 [WHS13574.1]; O2U03_10740 [WHS15366.1]
GT113 (6): O2U03_07900 [WHS13807.1]; O2U03_06380 [WHS13534.1]; O2U03_07890 [WHS13805.1]; O2U03_02305 [WHS14493.1]; O2U03_07915 [WHS13810.1]; O2U03_06375 [WHS13533.1]
GT119 (2): O2U03_02090 [WHS14453.1]; O2U03_01835 [WHS14403.1]
GT125 (2): O2U03_08575 [WHS13933.1]; O2U03_06385 [WHS13535.1]
CE9 (1): O2U03_05960 (NagA) [WHS13454.1]
CBM34+GH13 (2): O2U03_08035 [WHS13829.1]; O2U03_04960 [WHS14994.1]
CBM48+GH13 (1): O2U03_04955 (GlgB) [WHS14993.1]
CBM50 (6): O2U03_03515 [WHS14726.1]; O2U03_02965 [WHS14621.1]; O2U03_03525 [WHS14728.1]; O2U03_09375 [WHS14072.1]; O2U03_04795 [WHS14964.1]; O2U03_05580 [WHS13379.1]
CBM50+CBM50+CBM50 (1): O2U03_08195 [WHS13860.1]